A KEGG organism pathway
Organism: Stutzerimonas degradans (Prokaryotes > Bacteria > other Gammaproteobacteria > Stutzerimonas)
Projected from a reference pathway through KEGG orthologs, so not all of it need apply to this organism.

[Reaction sequence 1 (genes listed for only part of it)]
1. Acetyl-CoA <=> Acetoacetyl-CoA. 2 Acetyl-CoA <=> CoA + Acetoacetyl-CoA (R00238, EC 2.3.1.9). Catalysed by acetyl-CoA C-acetyltransferase: GOM96_18160, GOM96_06630, GOM96_01445, GOM96_01465, GOM96_01785.
2. Acetoacetyl-CoA + Acetyl-CoA => (S)-3-Hydroxy-3-methylglutaryl-CoA. Reaction R01978. No gene is listed for this step.
3. (S)-3-Hydroxy-3-methylglutaryl-CoA => Acetoacetate + Acetyl-CoA. (S)-3-Hydroxy-3-methylglutaryl-CoA <=> Acetyl-CoA + Acetoacetate (R01360, EC 4.1.3.4). Catalysed by hydroxymethylglutaryl-CoA lyase: GOM96_06615, GOM96_02835, GOM96_03840.
4. Acetoacetate <=> (R)-3-Hydroxybutanoate. (R)-3-Hydroxybutanoate + NAD+ <=> Acetoacetate + NADH + H+ (R01361, EC 1.1.1.30). Catalysed by 3-hydroxybutyrate dehydrogenase: GOM96_07345.
5. From the product of step 3: Acetoacetate => Acetone. Reaction R01366. No gene is listed for this step.

[Further reactions]
- 4-Aminobutanoate <=> Succinate semialdehyde. 4-Aminobutanoate + 2-Oxoglutarate <=> Succinate semialdehyde + L-Glutamate (R01648, EC 2.6.1.19). Catalysed by 5-aminovalerate/4-aminobutyrate aminotransferase: gabT (GOM96_12945).
- Succinate semialdehyde => Succinate. Succinate semialdehyde + NAD+ + H2O <=> Succinate + NADH + H+ (R00713, EC 1.2.1.16). Catalysed by succinate-semialdehyde dehydrogenase / glutarate-semialdehyde dehydrogenase: gabD (GOM96_12940), gabD (GOM96_09930).
- Succinate semialdehyde => Succinate. Succinate semialdehyde + NADP+ + H2O <=> Succinate + NADPH + H+ (R00714, EC 1.2.1.16, 1.2.1.79). Catalysed by succinate-semialdehyde dehydrogenase / glutarate-semialdehyde dehydrogenase: gabD.
- Acetoacetate <=> Acetoacetyl-CoA. Succinyl-CoA + Acetoacetate <=> Succinate + Acetoacetyl-CoA (R00410, EC 2.8.3.5). Catalysed by 3-oxoacid CoA-transferase subunit A: GOM96_06620; 3-oxoacid CoA-transferase subunit B: GOM96_06625.
- Succinate <=> Fumarate. Quinone + Succinate <=> Hydroquinone + Fumarate (R02164, EC 1.3.5.1). Catalysed by succinate dehydrogenase flavoprotein subunit: GOM96_00520; succinate dehydrogenase iron-sulfur subunit: sdhB (GOM96_09110), sdhB (GOM96_00525); succinate dehydrogenase cytochrome b subunit: sdhC (GOM96_00510); succinate dehydrogenase membrane anchor subunit: sdhD (GOM96_00515).
- Pyruvate => (S)-2-Acetolactate. (S)-2-Acetolactate + CO2 <=> 2 Pyruvate (R00226, EC 2.2.1.6). Catalysed by acetolactate synthase I/II/III large subunit: GOM96_06785, GOM96_04180; acetolactate synthase I/III small subunit: ilvN (GOM96_06780).
- (R)-Acetoin <=> (R,R)-Butane-2,3-diol. (R,R)-Butane-2,3-diol + NAD+ <=> (R)-Acetoin + NADH + H+ (R02946, EC 1.1.1.4). Catalysed by (R,R)-butanediol dehydrogenase / meso-butanediol dehydrogenase / diacetyl reductase: GOM96_02695.
- Diacetyl => (R)-Acetoin. (R)-Acetoin + NAD+ <=> Diacetyl + NADH + H+ (R02855, EC 1.1.1.303). Catalysed by (R,R)-butanediol dehydrogenase / meso-butanediol dehydrogenase / diacetyl reductase: GOM96_02695.
- Diacetyl => (S)-Acetoin. Diacetyl + NADH + H+ <=> (S)-Acetoin + NAD+ (R09078, EC 1.1.1.304). Catalysed by meso-butanediol dehydrogenase / (S,S)-butanediol dehydrogenase / diacetyl reductase: GOM96_01550.
- (S)-Acetoin <=> (S,S)-Butane-2,3-diol. (S,S)-Butane-2,3-diol + NAD+ <=> (S)-Acetoin + NADH + H+ (R03707, EC 1.1.1.76). Catalysed by meso-butanediol dehydrogenase / (S,S)-butanediol dehydrogenase / diacetyl reductase: GOM96_01550.
- Butanal => Butanoyl-CoA. Butanal + CoA + NAD+ <=> Butanoyl-CoA + NADH + H+ (R01172, EC 1.2.1.10, 1.2.1.87). Catalysed by acetaldehyde/propanal dehydrogenase: GOM96_01765.
- Butanoyl-CoA => Crotonoyl-CoA. Butanoyl-CoA + FAD <=> FADH2 + Crotonoyl-CoA (R01175, EC 1.3.8.1). Catalysed by butyryl-CoA dehydrogenase: GOM96_18165.
- Crotonoyl-CoA <=> (S)-3-Hydroxybutanoyl-CoA. (S)-3-Hydroxybutanoyl-CoA <=> Crotonoyl-CoA + H2O (R03026, EC 4.2.1.17). Catalysed by enoyl-CoA hydratase: GOM96_00600, GOM96_01650; 3-hydroxyacyl-CoA dehydrogenase / enoyl-CoA hydratase / 3-hydroxybutyryl-CoA epimerase / enoyl-CoA isomerase: fadB (GOM96_18190).
- (S)-3-Hydroxybutanoyl-CoA <=> Acetoacetyl-CoA. (S)-3-Hydroxybutanoyl-CoA + NAD+ <=> Acetoacetyl-CoA + NADH + H+ (R01975, EC 1.1.1.35). Catalysed by 3-hydroxyacyl-CoA dehydrogenase / enoyl-CoA hydratase / 3-hydroxybutyryl-CoA epimerase / enoyl-CoA isomerase: fadB; 3-hydroxyacyl-CoA dehydrogenase: GOM96_09920.
- (S)-3-Hydroxybutanoyl-CoA <=> (R)-3-Hydroxybutanoyl-CoA (R03276, EC 5.1.2.3). Catalysed by 3-hydroxyacyl-CoA dehydrogenase / enoyl-CoA hydratase / 3-hydroxybutyryl-CoA epimerase / enoyl-CoA isomerase: fadB.
- (R)-3-Hydroxybutanoyl-CoA <=> Crotonoyl-CoA. (R)-3-Hydroxybutanoyl-CoA <=> Crotonoyl-CoA + H2O (R03027, EC 4.2.1.55). Catalysed by 3-hydroxybutyryl-CoA dehydratase: GOM96_15770.
- 2-Hydroxyglutarate <=> 2-Hydroxyglutaryl-CoA. Acetyl-CoA + 2-Hydroxyglutarate <=> Acetate + 2-Hydroxyglutaryl-CoA (R04000, EC 2.8.3.12). Catalysed by glutaconate CoA-transferase, subunit A: GOM96_15625; glutaconate CoA-transferase, subunit B: GOM96_15630, GOM96_01495.
- Succinyl-CoA <=> Succinate. Succinyl-CoA + Acetate <=> Acetyl-CoA + Succinate (R10343, EC 2.8.3.18). Catalysed by succinyl-CoA:acetate CoA-transferase: GOM96_07995.
- meso-2,3-Butanediol <=> (S)-Acetoin. meso-2,3-Butanediol + NAD+ <=> (S)-Acetoin + NADH + H+ (R10504, EC 1.1.1.-). Catalysed by (R,R)-butanediol dehydrogenase / meso-butanediol dehydrogenase / diacetyl reductase: GOM96_02695.
- meso-2,3-Butanediol <=> (R)-Acetoin. meso-2,3-Butanediol + NAD+ <=> (R)-Acetoin + NADH + H+ (R10505, EC 1.1.1.-). Catalysed by meso-butanediol dehydrogenase / (S,S)-butanediol dehydrogenase / diacetyl reductase: GOM96_01550.

Name of this pathway: Butanoate metabolism - Stutzerimonas degradans
KEGG pathway sdeg00650
Class: Metabolism > Carbohydrate metabolism
